Coenzyme A biosynthesis in Anaerobacillus alkaliphilus

Class: Cofactor biosynthesis. Proteins placed by automatic annotation (unreviewed entries).

Sub-pathway: CoA from (R)-pantothenate
Step 1 of 5: pantothenate kinase (EC 2.7.1.33). Genes: coaX (DS745_11035, A0A4Q0VUD9)
  (R)-pantothenate + ATP = (R)-4'-phosphopantothenate + ADP + H(+) [RHEA:16373]
Step 3 of 5: phosphopantothenoylcysteine decarboxylase (EC 4.1.1.36); phosphopantothenate--cysteine ligase (CTP) (EC 6.3.2.5). Genes: coaBC (DS745_17090, A0A4Q0VNR5)
  N-[(R)-4-phosphopantothenoyl]-L-cysteine + H(+) = (R)-4'-phosphopantetheine + CO2 [RHEA:16793]
  (R)-4'-phosphopantothenate + L-cysteine + CTP = N-[(R)-4-phosphopantothenoyl]-L-cysteine + CMP + diphosphate + H(+) [RHEA:19397]
Step 4 of 5: pantetheine-phosphate adenylyltransferase (EC 2.7.7.3). Genes: coaD (DS745_17410, A0A4V1LG09)
  (R)-4'-phosphopantetheine + ATP + H(+) = 3'-dephospho-CoA + diphosphate [RHEA:19801]
Step 5 of 5: dephospho-CoA kinase (EC 2.7.1.24). Genes: coaE (DS745_19525, A0A4Q0VR90)
  3'-dephospho-CoA + ATP = ADP + CoA + H(+) [RHEA:18245]
